Organism: Chlorobium limicola. Proteins placed by automatic annotation (unreviewed entries).

Sub-pathway: CoA from (R)-pantothenate
Step 1 of 5: pantothenate kinase (EC 2.7.1.33). Genes: coaX (ASB62_00785, A0A117MSA8)
  (R)-pantothenate + ATP = (R)-4'-phosphopantothenate + ADP + H(+) [RHEA:16373]
Step 3 of 5: phosphopantothenoylcysteine decarboxylase (EC 4.1.1.36); phosphopantothenate--cysteine ligase (CTP) (EC 6.3.2.5). Genes: coaBC (ASB62_05620, A0A117MPJ6)
  N-[(R)-4-phosphopantothenoyl]-L-cysteine + H(+) = (R)-4'-phosphopantetheine + CO2 [RHEA:16793]
  (R)-4'-phosphopantothenate + L-cysteine + CTP = N-[(R)-4-phosphopantothenoyl]-L-cysteine + CMP + diphosphate + H(+) [RHEA:19397]
Step 4 of 5: pantetheine-phosphate adenylyltransferase (EC 2.7.7.3). Genes: coaD (ASB62_03975, A0A117MQS0)
  (R)-4'-phosphopantetheine + ATP + H(+) = 3'-dephospho-CoA + diphosphate [RHEA:19801]
Step 5 of 5: dephospho-CoA kinase (EC 2.7.1.24). Genes: coaE (ASB62_05315, A0A101JLQ4)
  3'-dephospho-CoA + ATP = ADP + CoA + H(+) [RHEA:18245]

Pathway: coenzyme A biosynthesis (cofactor biosynthesis) in Chlorobium limicola.
